MapMan bin: Cellular respiration > oxidative phosphorylation > ATP synthase complex > peripheral MF1 subcomplex > subunit gamma
Species: Triticum dicoccoides
Database: MapMan bin assignment (PLAZA 5.0)
Identifier: 2.4.6.2.3
Parent bin: Cellular respiration > oxidative phosphorylation > ATP synthase complex > peripheral MF1 subcomplex

Genes assigned to this bin (2):
- LOC119267546 (ATP synthase subunit gamma, mitochondrial-like)
- LOC119329919 (ATP synthase subunit gamma, mitochondrial-like)
